L-kynurenine degradation in Cryptosporangium aurantiacum

Class: Amino-acid degradation. Proteins placed by automatic annotation (unreviewed entries).

Sub-pathway: L-alanine and anthranilate from L-kynurenine
Step 1 of 1: kynureninase (EC 3.7.1.3). Genes: kynU (SAMN05443668_104313, A0A1M7Q9C2), SAMN05443668_111239 (A0A1M7RG76)
  L-kynurenine + H2O = anthranilate + L-alanine + H(+) [RHEA:16813]
  3-hydroxy-L-kynurenine + H2O = 3-hydroxyanthranilate + L-alanine + H(+) [RHEA:25143]
